MapMan bin: Photosynthesis
Species: Asparagus officinalis
Database: MapMan bin assignment (PLAZA 5.0)
Identifier: 1
Child terms with annotated genes: Photosynthesis > photophosphorylation (192); Photosynthesis > calvin cycle (35); Photosynthesis > photorespiration (26); Photosynthesis > CAM/C4 photosynthesis (10); Photosynthesis > carbon dioxide-bicarbonate interconversion (6)

Photosynthesis > photophosphorylation (192):
evm.TU.AsparagusV1_04.3125.V1.1 evm.TU.AsparagusV1_08.726.V1.1 evm.TU.AsparagusV1_01.3193.V1.1 evm.TU.AsparagusV1_06.213.V1.1 evm.TU.AsparagusV1_03.1106.V1.1 evm.TU.AsparagusV1_08.207.V1.1 evm.TU.AsparagusV1_02.614.V1.1 evm.TU.AsparagusV1_06.564.V1.1 evm.TU.AsparagusV1_08.604.V1.1 evm.TU.AsparagusV1_07.3389.V1.1 evm.TU.AsparagusV1_08.2797.V1.1 evm.TU.AsparagusV1_04.2913.V1.1 evm.TU.AsparagusV1_10.967.V1.1 evm.TU.AsparagusV1_07.529.V1.1 evm.TU.AsparagusV1_07.1882.V1.1 evm.TU.AsparagusV1_05.2124.V1.1 evm.TU.AsparagusV1_08.624.V1.1 evm.TU.AsparagusV1_03.3121.V1.1 evm.TU.AsparagusV1_01.2611.V1.1 evm.TU.AsparagusV1_03.2696.V1.1 evm.TU.AsparagusV1_08.1505.V1.1 evm.TU.AsparagusV1_08.2563.V1.1 evm.TU.AsparagusV1_03.1107.V1.1 evm.TU.AsparagusV1_06.202.V1.1 evm.TU.AsparagusV1_05.733.V1.1
evm.TU.AsparagusV1_07.327.V1.1 evm.TU.AsparagusV1_07.602.V1.1 evm.TU.AsparagusV1_03.501.V1.1 evm.TU.AsparagusV1_03.100.V1.1 evm.TU.AsparagusV1_08.3307.V1.1 evm.TU.AsparagusV1_08.1943.V1.1 evm.TU.AsparagusV1_07.281.V1.1 evm.TU.AsparagusV1_01.696.V1.1 evm.TU.AsparagusV1_04.3567.V1.1 evm.TU.AsparagusV1_05.1793.V1.1 evm.TU.AsparagusV1_10.1772.V1.1 evm.TU.AsparagusV1_09.1507.V1.1 evm.TU.AsparagusV1_01.1834.V1.1 evm.TU.AsparagusV1_01.2810.V1.1 evm.TU.AsparagusV1_01.3091.V1.1 evm.TU.AsparagusV1_01.1660.V1.1 evm.TU.AsparagusV1_07.1039.V1.1 evm.TU.AsparagusV1_01.985.V1.1 evm.TU.AsparagusV1_04.1548.V1.1 evm.TU.AsparagusV1_02.1216.V1.1 evm.TU.AsparagusV1_08.5.V1.1 evm.TU.AsparagusV1_01.3404.V1.1 evm.TU.AsparagusV1_02.2110.V1.1 evm.TU.AsparagusV1_04.768.V1.1 evm.TU.AsparagusV1_03.607.V1.1
evm.TU.AsparagusV1_08.546.V1.1 evm.TU.AsparagusV1_Unassigned.649.V1.1 evm.TU.AsparagusV1_07.2888.V1.1 evm.TU.AsparagusV1_05.1873.V1.1 evm.TU.AsparagusV1_10.820.V1.1 evm.TU.AsparagusV1_02.573.V1.1 evm.TU.AsparagusV1_01.13.V1.1 evm.TU.AsparagusV1_02.1826.V1.1 evm.TU.AsparagusV1_08.821.V1.1 evm.TU.AsparagusV1_10.230.V1.1 evm.TU.AsparagusV1_01.3090.V1.1 evm.TU.AsparagusV1_01.3446.V1.1 evm.TU.AsparagusV1_02.111.V1.1 evm.TU.AsparagusV1_10.1710.V1.1 evm.TU.AsparagusV1_01.1025.V1.1 evm.TU.AsparagusV1_08.1117.V1.1 evm.TU.AsparagusV1_05.423.V1.1 evm.TU.AsparagusV1_02.781.V1.1 evm.TU.AsparagusV1_09.1037.V1.1 evm.TU.AsparagusV1_06.1804.V1.1 evm.TU.AsparagusV1_04.811.V1.1 evm.TU.AsparagusV1_05.3202.V1.1 evm.TU.AsparagusV1_08.1792.V1.1 evm.TU.AsparagusV1_01.581.V1.1 evm.TU.AsparagusV1_09.301.V1.1
evm.TU.AsparagusV1_07.1189.V1.1 evm.TU.AsparagusV1_03.1200.V1.1 evm.TU.AsparagusV1_03.1543.V1.1 evm.TU.AsparagusV1_01.1271.V1.1 evm.TU.AsparagusV1_10.1888.V1.1 evm.TU.AsparagusV1_10.1870.V1.1 evm.TU.AsparagusV1_07.2408.V1.1 evm.TU.AsparagusV1_04.596.V1.1 evm.TU.AsparagusV1_03.2800.V1.1 evm.TU.AsparagusV1_Unassigned.1015.V1.1 evm.TU.AsparagusV1_02.634.V1.1 evm.TU.AsparagusV1_06.1129.V1.1 evm.TU.AsparagusV1_04.2179.V1.1 evm.TU.AsparagusV1_01.672.V1.1 evm.TU.AsparagusV1_07.2411.V1.1 evm.TU.AsparagusV1_07.2016.V1.1 evm.TU.AsparagusV1_02.630.V1.1 evm.TU.AsparagusV1_03.857.V1.1 evm.TU.AsparagusV1_03.2295.V1.1 evm.TU.AsparagusV1_03.29.V1.1 evm.TU.AsparagusV1_08.3334.V1.1 evm.TU.AsparagusV1_08.910.V1.1 evm.TU.AsparagusV1_04.3534.V1.1 evm.TU.AsparagusV1_08.3232.V1.1 evm.TU.AsparagusV1_05.3581.V1.1
evm.TU.AsparagusV1_08.2746.V1.1 evm.TU.AsparagusV1_07.340.V1.1 evm.TU.AsparagusV1_05.646.V1.1 evm.TU.AsparagusV1_06.1820.V1.1 evm.TU.AsparagusV1_08.2520.V1.1 evm.TU.AsparagusV1_07.3076.V1.1 evm.TU.AsparagusV1_05.3235.V1.1 evm.TU.AsparagusV1_08.2237.V1.1 evm.TU.AsparagusV1_08.2453.V1.1 evm.TU.AsparagusV1_04.1751.V1.1 evm.TU.AsparagusV1_01.1916.V1.1 evm.TU.AsparagusV1_09.46.V1.1 evm.TU.AsparagusV1_09.1407.V1.1 evm.TU.AsparagusV1_07.1042.V1.1 evm.TU.AsparagusV1_01.2217.V1.1 evm.TU.AsparagusV1_07.2066.V1.1 evm.TU.AsparagusV1_10.155.V1.1 evm.TU.AsparagusV1_08.2961.V1.1 evm.TU.AsparagusV1_01.913.V1.1 evm.TU.AsparagusV1_10.432.V1.1 evm.TU.AsparagusV1_05.2786.V1.1 evm.TU.AsparagusV1_03.874.V1.1 evm.TU.AsparagusV1_04.190.V1.1 evm.TU.AsparagusV1_10.1829.V1.1 evm.TU.AsparagusV1_07.1546.V1.1
evm.TU.AsparagusV1_08.3027.V1.1 evm.TU.AsparagusV1_07.251.V1.1 evm.TU.AsparagusV1_03.950.V1.1 evm.TU.AsparagusV1_04.2533.V1.1 evm.TU.AsparagusV1_10.60.V1.1 evm.TU.AsparagusV1_08.2825.V1.1 evm.TU.AsparagusV1_04.187.V1.1 evm.TU.AsparagusV1_01.1409.V1.1 evm.TU.AsparagusV1_06.214.V1.1 evm.TU.AsparagusV1_03.360.V1.1 evm.TU.AsparagusV1_02.2226.V1.1 evm.TU.AsparagusV1_03.11.V1.1 evm.TU.AsparagusV1_05.743.V1.1 evm.TU.AsparagusV1_06.1144.V1.1 evm.TU.AsparagusV1_03.831.V1.1 evm.TU.AsparagusV1_10.1668.V1.1 evm.TU.AsparagusV1_04.680.V1.1 evm.TU.AsparagusV1_03.167.V1.1 evm.TU.AsparagusV1_06.273.V1.1 evm.TU.AsparagusV1_03.805.V1.1 evm.TU.AsparagusV1_04.3071.V1.1 evm.TU.AsparagusV1_05.1881.V1.1 evm.TU.AsparagusV1_06.563.V1.1 evm.TU.AsparagusV1_01.439.V1.1 evm.TU.AsparagusV1_01.1461.V1.1
evm.TU.AsparagusV1_Unassigned.140.V1.1 evm.TU.AsparagusV1_01.1915.V1.1 evm.TU.AsparagusV1_04.1571.V1.1 evm.TU.AsparagusV1_05.897.V1.1 evm.TU.AsparagusV1_04.2244.V1.1 evm.TU.AsparagusV1_02.579.V1.1 evm.TU.AsparagusV1_06.444.V1.1 evm.TU.AsparagusV1_04.1328.V1.1 evm.TU.AsparagusV1_02.621.V1.1 evm.TU.AsparagusV1_02.738.V1.1 evm.TU.AsparagusV1_07.1657.V1.1 evm.TU.AsparagusV1_04.2858.V1.1 evm.TU.AsparagusV1_06.724.V1.1 evm.TU.AsparagusV1_08.2214.V1.1 evm.TU.AsparagusV1_07.648.V1.1 evm.TU.AsparagusV1_02.1061.V1.1 evm.TU.AsparagusV1_07.3181.V1.1 evm.TU.AsparagusV1_03.1075.V1.1 evm.TU.AsparagusV1_05.406.V1.1 evm.TU.AsparagusV1_10.966.V1.1 evm.TU.AsparagusV1_04.1760.V1.1 evm.TU.AsparagusV1_04.2631.V1.1 evm.TU.AsparagusV1_08.2018.V1.1 evm.TU.AsparagusV1_05.2120.V1.1 evm.TU.AsparagusV1_06.1834.V1.1
evm.TU.AsparagusV1_04.3223.V1.1 evm.TU.AsparagusV1_03.2244.V1.1 evm.TU.AsparagusV1_05.158.V1.1 evm.TU.AsparagusV1_10.288.V1.1 evm.TU.AsparagusV1_09.1240.V1.1 evm.TU.AsparagusV1_04.3160.V1.1 evm.TU.AsparagusV1_07.2895.V1.1 evm.TU.AsparagusV1_03.2025.V1.1 evm.TU.AsparagusV1_01.2632.V1.1 evm.TU.AsparagusV1_07.2250.V1.1 evm.TU.AsparagusV1_08.2317.V1.1 evm.TU.AsparagusV1_03.547.V1.1 evm.TU.AsparagusV1_05.2434.V1.1 evm.TU.AsparagusV1_Unassigned.696.V1.1 evm.TU.AsparagusV1_03.2802.V1.1 evm.TU.AsparagusV1_10.759.V1.1 evm.TU.AsparagusV1_01.273.V1.1

Photosynthesis > calvin cycle (35):
evm.TU.AsparagusV1_03.3071.V1.1 evm.TU.AsparagusV1_03.1751.V1.1 evm.TU.AsparagusV1_07.40.V1.1 evm.TU.AsparagusV1_04.3120.V1.1 evm.TU.AsparagusV1_07.3657.V1.1 evm.TU.AsparagusV1_03.1366.V1.1 evm.TU.AsparagusV1_01.1984.V1.1 evm.TU.AsparagusV1_04.978.V1.1 evm.TU.AsparagusV1_09.193.V1.1 evm.TU.AsparagusV1_01.2995.V1.1 evm.TU.AsparagusV1_08.3512.V1.1 evm.TU.AsparagusV1_08.471.V1.1 evm.TU.AsparagusV1_03.1488.V1.1 evm.TU.AsparagusV1_03.1069.V1.1 evm.TU.AsparagusV1_03.541.V1.1 evm.TU.AsparagusV1_08.2563.V1.1 evm.TU.AsparagusV1_10.308.V1.1 evm.TU.AsparagusV1_05.2462.V1.1 evm.TU.AsparagusV1_01.2996.V1.1 evm.TU.AsparagusV1_07.2604.V1.1 evm.TU.AsparagusV1_10.123.V1.1 evm.TU.AsparagusV1_07.3548.V1.1 evm.TU.AsparagusV1_01.696.V1.1 evm.TU.AsparagusV1_09.993.V1.1 evm.TU.AsparagusV1_04.509.V1.1
evm.TU.AsparagusV1_01.2833.V1.1 evm.TU.AsparagusV1_Unassigned.760.V1.1 evm.TU.AsparagusV1_04.1160.V1.1 evm.TU.AsparagusV1_09.2.V1.1 evm.TU.AsparagusV1_01.581.V1.1 evm.TU.AsparagusV1_Unassigned.140.V1.1 evm.TU.AsparagusV1_02.731.V1.1 evm.TU.AsparagusV1_01.669.V1.1 evm.TU.AsparagusV1_06.667.V1.1 evm.TU.AsparagusV1_07.1882.V1.1

Photosynthesis > photorespiration (26):
- evm.TU.AsparagusV1_09.1098.V1.1
- evm.TU.AsparagusV1_01.3298.V1.1
- evm.TU.AsparagusV1_01.1539.V1.1
- evm.TU.AsparagusV1_04.2210.V1.1
- evm.TU.AsparagusV1_02.1041.V1.1
- evm.TU.AsparagusV1_06.851.V1.1
- evm.TU.AsparagusV1_03.1109.V1.1
- evm.TU.AsparagusV1_08.1441.V1.1
- evm.TU.AsparagusV1_02.668.V1.1
- evm.TU.AsparagusV1_04.969.V1.1
- evm.TU.AsparagusV1_08.501.V1.1
- evm.TU.AsparagusV1_08.645.V1.1
- evm.TU.AsparagusV1_06.997.V1.1
- evm.TU.AsparagusV1_07.3428.V1.1
- evm.TU.AsparagusV1_04.2094.V1.1
- evm.TU.AsparagusV1_01.3580.V1.1
- evm.TU.AsparagusV1_01.2120.V1.1
- evm.TU.AsparagusV1_06.1879.V1.1
- evm.TU.AsparagusV1_01.513.V1.1
- evm.TU.AsparagusV1_07.1148.V1.1
- evm.TU.AsparagusV1_09.690.V1.1
- evm.TU.AsparagusV1_08.1930.V1.1
- evm.TU.AsparagusV1_08.162.V1.1
- evm.TU.AsparagusV1_05.1510.V1.1
- evm.TU.AsparagusV1_06.166.V1.1
- evm.TU.AsparagusV1_02.2244.V1.1

Photosynthesis > CAM/C4 photosynthesis (10):
evm.TU.AsparagusV1_01.1378.V1.1, evm.TU.AsparagusV1_01.1379.V1.1, evm.TU.AsparagusV1_01.440.V1.1, evm.TU.AsparagusV1_01.824.V1.1, evm.TU.AsparagusV1_04.3320.V1.1, evm.TU.AsparagusV1_05.1847.V1.1, evm.TU.AsparagusV1_06.591.V1.1, evm.TU.AsparagusV1_Unassigned.1121.V1.1, evm.TU.AsparagusV1_Unassigned.560.V1.1, evm.TU.AsparagusV1_Unassigned.892.V1.1

Photosynthesis > carbon dioxide-bicarbonate interconversion (6):
- evm.TU.AsparagusV1_01.3282.V1.1
- evm.TU.AsparagusV1_02.815.V1.1
- evm.TU.AsparagusV1_03.1930.V1.1
- evm.TU.AsparagusV1_06.1767.V1.1
- evm.TU.AsparagusV1_06.781.V1.1
- evm.TU.AsparagusV1_09.57.V1.1
